Organism: Bos taurus

Inferred computationally, by protein orthology, from the curated human pathway; names of forms and residue numbers follow that pathway's proteins.

Steps, following the curated links (steps without a link are placed after those that make their inputs):

1. Dimerization of p-IRF7
2 p-S477,S479-IRF7 homologue A0A3Q1MWF9 → p-2S-IRF7:p-2S-IRF7
Takes place in: cytosol
Where:
  p-S477,S479-IRF7 homologue A0A3Q1MWF9: with O-phospho-L-serine at 477, O-phospho-L-serine at 479
  p-2S-IRF7:p-2S-IRF7 = complex of 2 p-S477,S479-IRF7 homologue A0A3Q1MWF9
Evidence (PubMed): 11073981, 20043992
Leads to: step 2
Leads on, in another pathway, to: p-IRF7:p-IRF7 translocates to the nucleus

2. Translocation of p-IRF7:p-IRF7 to nucleus
p-2S-IRF7:p-2S-IRF7 [cytosol] → 2xp-S477,S479-IRF7 [nucleoplasm]
Where:
  2xp-S477,S479-IRF7 = complex of 2 p-S477,S479-IRF7 homologue A0A3Q1MWF9
Evidence (PubMed): 11073981, 20043992
Leads to: step 3

3. p-IRF7 dimer interacts with coactivator CBP/p300
CBP/p300 + 2xp-S477,S479-IRF7 → CBP/p300:pIRF7:pIRF7
Takes place in: nucleoplasm
Where:
  CBP/p300 = any of CREBBP, EP300
  CBP/p300:pIRF7:pIRF7 = complex of CBP/p300, 2xp-S477,S479-IRF7
Evidence (PubMed): 12604599

4. Formation of VAF (virus-activated factor) complex
CBP/p300 + IRF3-P:IRF7-P → VAF (virus-activated factor)
Takes place in: nucleoplasm
Where:
  IRF3-P:IRF7-P = complex of p-S477,S479-IRF7 homologue A0A3Q1MWF9, phospho-IRF3 {O-phospho-L-serine at 396, O-phospho-L-serine at 398, O-phospho-L-serine at 402, O-phospho-L-serine at 405, O-phospho-L-threonine at 404}
  VAF (virus-activated factor) = complex of CBP/p300, IRF3-P:IRF7-P
Evidence (PubMed): 9660935
Follows, from another pathway: Translocation of phosphorylated IRF3,IRF7 dimers into nucleus

Participating genes (4): A0A3Q1MWF9, CREBBP, EP300, IRF3

Pathway: TRAF6 mediated IRF7 activation
Reactome R-BTA-933541

Parent pathway: DDX58/IFIH1-mediated induction of interferon-alpha/beta

Evidence (PubMed): 19479062